A KEGG organism pathway
Organism: Halobacillus halophilus (Prokaryotes > Bacteria > Bacilli > Halobacillus)
Genes are placed on KEGG's reference pathway by orthology. The organism may not use every step.

[Reaction sequence 1]
1. Acetyl-CoA <=> Acetyl phosphate. Acetyl-CoA + Orthophosphate <=> CoA + Acetyl phosphate (R00230, EC 2.3.1.8). Catalysed by phosphate acetyltransferase: eutD (HBHAL_4658).
2. Acetyl phosphate <=> Acetate. ATP + Acetate <=> ADP + Acetyl phosphate (R00315, EC 2.7.2.1). Catalysed by acetate kinase: ackA (HBHAL_3788).

[Further reactions]
L-Cysteine => 3-Sulfino-L-alanine. L-Cysteine + Oxygen <=> 3-Sulfino-L-alanine (R00893, EC 1.13.11.20). Catalysed by cysteine dioxygenase: yubC (HBHAL_1275).
L-Glutamate => 2-Oxoglutarate. L-Glutamate + NAD+ + H2O <=> 2-Oxoglutarate + Ammonia + NADH + H+ (R00243, EC 1.4.1.2). Catalysed by glutamate dehydrogenase: gdh1 (HBHAL_3308).
Taurine => 5-L-Glutamyl-taurine. (5-L-Glutamyl)-peptide + Taurine <=> Peptide + 5-L-Glutamyl-taurine (R01687, EC 2.3.2.2). Catalysed by gamma-glutamyltranspeptidase / glutathione hydrolase: HBHAL_1775, capD2 (HBHAL_4055), capD1 (HBHAL_4230).
Taurine + Pyruvate <=> Sulfoacetaldehyde + L-Alanine (R05652, EC 2.6.1.77). Catalysed by taurine-pyruvate aminotransferase: HBHAL_2651.
L-Alanine <=> Pyruvate. L-Alanine + NAD+ + H2O <=> Pyruvate + Ammonia + NADH + H+ (R00396, EC 1.4.1.1). Catalysed by alanine dehydrogenase: ald1 (HBHAL_2652), ald2 (HBHAL_3781), ald3 (HBHAL_5093).

Name of this pathway: Taurine and hypotaurine metabolism - Halobacillus halophilus
KEGG pathway hhd00430
Class: Metabolism > Metabolism of other amino acids

[Modules complete in this genome]
Phosphate acetyltransferase-acetate kinase pathway, acetyl-CoA => acetate (M00579)
